Organism: Vanilla planifolia
Source: MapMan bin assignment (PLAZA 5.0)

Genes assigned to this bin (2):
- HPP92_005689
- HPP92_005698

MapMan bin: Protein modification > glycosylation > N-linked glycosylation > complex N-glycan maturation > alpha-1,4-fucosyltransferase
Identifier: 18.1.1.6.10
Parent bin: Protein modification > glycosylation > N-linked glycosylation > complex N-glycan maturation
